Pathway: Carbon fixation in photosynthetic organisms - Urechidicola croceus
KEGG pathway lul00710
Organism: Urechidicola croceus (Prokaryotes > Bacteria > Bacteroidota > Urechidicola)
The steps and any description are KEGG's general ones. This genome's genes are matched to them by orthology.
Only part of this genome's gene assignments is listed here.
Class: Metabolism > Energy metabolism

[Reactions]
  3-Phospho-D-glycerate => 3-Phospho-D-glyceroyl phosphate. ATP + 3-Phospho-D-glycerate <=> ADP + 3-Phospho-D-glyceroyl phosphate (R01512, EC 2.7.2.3). Catalysed by phosphoglycerate kinase: LPB138_10730.
  3-Phospho-D-glyceroyl phosphate => D-Glyceraldehyde 3-phosphate. D-Glyceraldehyde 3-phosphate + Orthophosphate + NAD+ <=> 3-Phospho-D-glyceroyl phosphate + NADH + H+ (R01061, EC 1.2.1.12, 1.2.1.59). Catalysed by glyceraldehyde 3-phosphate dehydrogenase (phosphorylating): LPB138_00045, LPB138_06320; glyceraldehyde-3-phosphate dehydrogenase (NAD(P)+) (phosphorylating): LPB138_11440.
  3-Phospho-D-glyceroyl phosphate => D-Glyceraldehyde 3-phosphate. D-Glyceraldehyde 3-phosphate + Orthophosphate + NADP+ <=> 3-Phospho-D-glyceroyl phosphate + NADPH + H+ (R01063, EC 1.2.1.59). Catalysed by glyceraldehyde-3-phosphate dehydrogenase (NAD(P)+) (phosphorylating): LPB138_11440.
  D-Glyceraldehyde 3-phosphate <=> Glycerone phosphate (R01015, EC 5.3.1.1). Catalysed by triosephosphate isomerase (TIM): LPB138_06745.
  D-Glyceraldehyde 3-phosphate + Glycerone phosphate => D-Fructose 1,6-bisphosphate. D-Fructose 1,6-bisphosphate <=> Glycerone phosphate + D-Glyceraldehyde 3-phosphate (R01068, EC 4.1.2.13). Catalysed by fructose-bisphosphate aldolase, class II: LPB138_13555; fructose-bisphosphate aldolase, class I: LPB138_11435.
  D-Fructose 1,6-bisphosphate => D-Fructose 6-phosphate. D-Fructose 1,6-bisphosphate + H2O <=> D-Fructose 6-phosphate + Orthophosphate (R00762, EC 3.1.3.11). Catalysed by fructose-1,6-bisphosphatase I: LPB138_09935.
  D-Erythrose 4-phosphate + Glycerone phosphate => Sedoheptulose 1,7-bisphosphate. Sedoheptulose 1,7-bisphosphate <=> Glycerone phosphate + D-Erythrose 4-phosphate (R01829, EC 4.1.2.13). Catalysed by fructose-bisphosphate aldolase, class II: LPB138_13555; fructose-bisphosphate aldolase, class I: LPB138_11435.
  Oxaloacetate => Phosphoenolpyruvate. ATP + Oxaloacetate <=> ADP + Phosphoenolpyruvate + CO2 (R00341, EC 4.1.1.49). Catalysed by phosphoenolpyruvate carboxykinase (ATP): LPB138_07455.
